Phvul.003G110100 targets
Phaseolus vulgaris, PlantRegMap

Method: promoter scan with the factor's binding motif, no further support

Genes with the motif in their promoter (114):
Phvul.002G065700, Phvul.010G019400, Phvul.011G092000, Phvul.009G013800, Phvul.007G246900, Phvul.007G148600, Phvul.001G160900, Phvul.003G026300, Phvul.002G033200, Phvul.011G005200, Phvul.011G140800, Phvul.008G057900, Phvul.002G011600, Phvul.001G019700, Phvul.010G084400, Phvul.007G225600, Phvul.004G060000, Phvul.002G263700, Phvul.001G203900, Phvul.002G180400, Phvul.002G172900, Phvul.003G135400, Phvul.001G098700, Phvul.001G056000, Phvul.002G013800,
Phvul.002G265700, Phvul.003G139400, Phvul.003G086600, Phvul.002G269300, Phvul.002G059600, Phvul.009G124000, Phvul.007G249500, Phvul.002G214100, Phvul.007G088000, Phvul.002G264900, Phvul.003G019400, Phvul.003G253700, Phvul.010G164800, Phvul.001G084400, Phvul.009G141600, Phvul.011G007500, Phvul.007G279400, Phvul.001G031700, Phvul.001G077100, Phvul.004G073200, Phvul.009G045400, Phvul.003G227300, Phvul.011G152600, Phvul.007G085900, Phvul.001G261000,
Phvul.009G131900, Phvul.005G161800, Phvul.008G217500, Phvul.005G059200, Phvul.002G111400, Phvul.008G278700, Phvul.006G201000, Phvul.001G191500, Phvul.008G157800, Phvul.004G152600, Phvul.010G025200, Phvul.003G211800, Phvul.002G143200, Phvul.009G153900, Phvul.001G166700, Phvul.007G165800, Phvul.001G201900, Phvul.008G267600, Phvul.001G000200, Phvul.009G168100, Phvul.009G035200, Phvul.001G268900, Phvul.009G172800, Phvul.011G173100, Phvul.006G067500,
Phvul.004G176600, Phvul.002G286800, Phvul.002G148000, Phvul.009G162700, Phvul.002G321900, Phvul.001G211900, Phvul.009G033300, Phvul.009G112800, Phvul.005G158000, Phvul.009G101700, Phvul.006G042900, Phvul.004G087000, Phvul.010G001300, Phvul.005G012100, Phvul.011G183900, Phvul.008G069600, Phvul.009G228500, Phvul.008G129600, Phvul.007G211800, Phvul.005G148200, Phvul.001G257800, Phvul.003G111200, Phvul.004G117000, Phvul.002G062900, Phvul.008G215700,
Phvul.006G175600, Phvul.007G081200, Phvul.009G070200, Phvul.011G018200, Phvul.004G158500, Phvul.011G128700, Phvul.001G108500, Phvul.011G067200, Phvul.001G115100, Phvul.008G186500, Phvul.009G055500, Phvul.002G258000, Phvul.008G098100, Phvul.003G129600
